MapMan bin: Chromatin organisation > DNA methylation > RNA-directed DNA methylation (RdDM) pathway > DNA methylation accessory complex (DDR)
Species: Setaria italica
Database: MapMan bin assignment (PLAZA 5.0)
Identifier: 12.5.1.14
Parent bin: Chromatin organisation > DNA methylation > RNA-directed DNA methylation (RdDM) pathway
Child terms with annotated genes: Chromatin organisation > DNA methylation > RNA-directed DNA methylation (RdDM) pathway > DNA methylation accessory complex (DDR) > component DRD1 (2); Chromatin organisation > DNA methylation > RNA-directed DNA methylation (RdDM) pathway > DNA methylation accessory complex (DDR) > component DMS3 (1)

Chromatin organisation > DNA methylation > RNA-directed DNA methylation (RdDM) pathway > DNA methylation accessory complex (DDR) > component DRD1 (2):
- Seita.9G302200
- Seita.9G529000

Chromatin organisation > DNA methylation > RNA-directed DNA methylation (RdDM) pathway > DNA methylation accessory complex (DDR) > component DMS3 (1):
- Seita.5G005100
